Organism: Mus musculus
Source: Rat Genome Database disease ontology annotations
Evidence codes: ISO sequence orthology

Genes annotated directly (1):
- Ctla4 (cytotoxic T-lymphocyte-associated protein 4): ISO from ClinVar PMID:25741868

Disease: type 1 diabetes mellitus 12
A type 1 diabetes mellitus that has material basis in mutation of the CTLA4 gene on chromosome 2q33.2.
Identifier: DOID:0110751
Synonyms: IDDM12; insulin-dependent diabetes mellitus 12; T1D12
Parent terms: is a type 1 diabetes mellitus
